Chorismate biosynthesis in Microbacterium lushaniae

Class: Metabolic intermediate biosynthesis. Proteins placed by automatic annotation (unreviewed entries).

Sub-pathway: chorismate from D-erythrose 4-phosphate and phosphoenolpyruvate
Step 1 of 7: 3-deoxy-7-phosphoheptulonate synthase (EC 2.5.1.54). Genes: F6J85_06660 (A0A5J6L2Q8)
  D-erythrose 4-phosphate + phosphoenolpyruvate + H2O = 7-phospho-2-dehydro-3-deoxy-D-arabino-heptonate + phosphate [RHEA:14717]
Step 2 of 7: 3-dehydroquinate synthase (EC 4.2.3.4). Genes: aroB (F6J85_08420, A0A5J6L3L2)
  7-phospho-2-dehydro-3-deoxy-D-arabino-heptonate = 3-dehydroquinate + phosphate [RHEA:21968]
Step 3 of 7: 3-dehydroquinate dehydratase (EC 4.2.1.10). Genes: aroQ (F6J85_08395, A0A5J6L3D3)
  3-dehydroquinate = 3-dehydroshikimate + H2O [RHEA:21096]
Step 5 of 7: shikimate kinase (EC 2.7.1.71). Genes: aroK (F6J85_08425, A0A5J6L3F9)
  shikimate + ATP = 3-phosphoshikimate + ADP + H(+) [RHEA:13121]
Step 6 of 7: 3-phosphoshikimate 1-carboxyvinyltransferase (EC 2.5.1.19). Genes: aroA (F6J85_04970, A0A5J6L1X5)
  3-phosphoshikimate + phosphoenolpyruvate = 5-O-(1-carboxyvinyl)-3-phosphoshikimate + phosphate [RHEA:21256]
Step 7 of 7: chorismate synthase (EC 4.2.3.5). Genes: aroC (F6J85_08430, A0A5J6L3T1)
  5-O-(1-carboxyvinyl)-3-phosphoshikimate = chorismate + phosphate [RHEA:21020]
